Pathway: Cytoskeleton in muscle cells - Desmodus rotundus (common vampire bat)
KEGG pathway dro04820
Organism: Desmodus rotundus (common vampire bat) (Eukaryotes > Animals > Mammals > Chiroptera)
The steps and any description are KEGG's general ones. This genome's genes are matched to them by orthology.
Class: Cellular Processes > Cell motility

Genes
COL1A2 (112319841): collagen alpha-2(I) chain [K06236]
COL1A1 (112316389): collagen alpha-1(I) chain [K06236]
COL3A1 (112307967): collagen alpha-1(III) chain [K19720]
COL11A1 (112313513): collagen alpha-1(XI) chain isoform X1 [K19721]
COL5A3 (112301560): collagen alpha-3(V) chain [K19721]
COL11A2 (112302139): collagen alpha-2(XI) chain isoform X1 [K19721]
COL5A1 (112306267): collagen alpha-1(V) chain isoform X1 [K19721]
COL27A1 (112306307): collagen alpha-1(XXVII) chain [K19721]
COL24A1 (112309138): collagen alpha-1(XXIV) chain [K19721]
COL5A2 (112307813): collagen alpha-2(V) chain [K19721]
COL9A2 (112299197): collagen alpha-2(IX) chain [K08131]
COL9A1 (112319309): collagen alpha-1(IX) chain isoform X1 [K08131]
COL9A3 (112303890): collagen alpha-3(IX) chain [K08131]
DCN (112314445): decorin [K04660]
VCAN (112307555): versican core protein isoform X1 [K06793]
COL6A3 (112308001): collagen alpha-3(VI) chain isoform X1 [K06238]
COL6A5 (112309881): collagen alpha-5(VI) chain [K06238]
112309556: collagen alpha-4(VI) chain-like [K06238]
COL6A6 (112309687): collagen alpha-6(VI) chain [K06238]
COL6A1 (112306524): collagen alpha-1(VI) chain [K06238]
COL6A2 (112306535): collagen alpha-2(VI) chain [K06238]
THBS1 (112311111): thrombospondin-1 isoform X1 [K16857]
THBS4 (112307475): thrombospondin-4 [K04659]
THBS3 (112316816): thrombospondin-3 isoform X1 [K04659]
COMP (112305111): cartilage oligomeric matrix protein [K04659]
THBS2 (112297305): thrombospondin-2 [K04659]
FBN1 (112311047): fibrillin-1 [K06825]
FBN2 (112314865): fibrillin-2 [K23342]
COL4A2 (112321420): collagen alpha-2(IV) chain [K06237]
COL4A1 (112321451): collagen alpha-1(IV) chain [K06237]
COL4A5 (112296845): collagen alpha-5(IV) chain [K06237]
COL4A6 (112296867): LOW QUALITY PROTEIN: collagen alpha-6(IV) chain [K06237]
COL4A3 (112307731): collagen alpha-3(IV) chain [K06237]
COL4A4 (112307910): collagen alpha-4(IV) chain [K06237]
FBLN2 (112320590): fibulin-2 isoform X1 [K17307]
FBLN1 (112322039): fibulin-1 [K17307]
HSPG2 (112299193): basement membrane-specific heparan sulfate proteoglycan core protein [K06255]
NID1 (112306042): nidogen-1 [K06826]
NID2 (112310990): LOW QUALITY PROTEIN: nidogen-2 [K06826]
FN1 (112307828): fibronectin isoform X1 [K05717]
SDC1 (112297736): syndecan-1 isoform X1 [K06257]
SDC2 (112315472): syndecan-2 [K16336]
SDC3 (112299292): syndecan-3 [K16337]
SDC4 (112303758): syndecan-4 [K16338]
AGRN (112299598): agrin [K06254]
BGN (112296315): biglycan [K08118]
DSC2 (112322876): desmocollin-2-like [K07601]
DSG2 (112322738): desmoglein-2-like [K07597]
PKP2 (112318308): plakophilin-2 [K12642]
JUP (112298551): junction plakoglobin [K10056]
DSP (112297537): LOW QUALITY PROTEIN: desmoplakin [K10381]
VIM (112318828): vimentin [K07606]
DES (112307751): desmin [K07610]
LAMA1 (112322610): laminin subunit alpha-1 [K05637]
LAMA2 (112297058): laminin subunit alpha-2 [K05637]
ITGA1 (112315280): integrin alpha-1 [K06480]
ITGA2 (112315265): integrin alpha-2 [K06481]
ITGA2B (112298771): integrin alpha-IIb [K06476]
ITGA3 (112316285): integrin alpha-3 [K06482]
ITGA4 (112305817): integrin alpha-4 [K06483]
ITGA5 (112318448): integrin alpha-5 [K06484]
ITGA6 (112305805): integrin alpha-6 isoform X1 [K06485]
ITGA7 (112319154): integrin alpha-7 isoform X1 [K06583]
ITGA8 (112320534): integrin alpha-8 isoform X1 [K06584]
ITGA9 (112309728): integrin alpha-9 [K06585]
ITGA10 (112314615): integrin alpha-10 isoform X1 [K06586]
ITGA11 (112311545): integrin alpha-11 [K06587]
ITGAV (112305765): integrin alpha-V [K06487]
ITGB1 (112317701): integrin beta-1 [K05719]
ITGB3 (112316322): integrin beta-3 [K06493]
ITGB4 (112298656): integrin beta-4 isoform X1 [K06525]
ITGB5 (112320641): integrin beta-5 [K06588]
ITGB6 (112322244): integrin beta-6 isoform X1 [K06589]
ITGB7 (112318624): integrin beta-7 [K06590]
ITGB8 (112306853): integrin beta-8 [K06591]
TLN2 (112311282): talin-2 [K06271]
TLN1 (112304416): talin-1 isoform X1 [K06271]
VCL (112305432): vinculin isoform X1 [K05700]
ACTN3 (112317105): alpha-actinin-3 [K21073]
ACTN2 (112306045): alpha-actinin-2 [K21073]
ACTG1 (112298712): actin, cytoplasmic 2 [K05692]
ACTB (112319437): actin, cytoplasmic 1 [K05692]
ACTG2 (112302953): actin, gamma-enteric smooth muscle isoform X1 [K12315]
DAG1 (112309526): dystroglycan [K06265]
SGCA (112316406): alpha-sarcoglycan [K12565]
SGCE (112319844): epsilon-sarcoglycan isoform X1 [K27061]
SGCB (112316861): beta-sarcoglycan [K12566]
SGCD (112319475): delta-sarcoglycan [K12563]
SGCG (112310667): gamma-sarcoglycan [K12564]
SGCZ (112306776): zeta-sarcoglycan [K27062]
SSPN (112318371): sarcospan [K22194]
DMD (112302011): dystrophin [K10366]
SNTA1 (112303936): alpha-1-syntrophin isoform X1 [K24063]
SNTB2 (112300609): beta-2-syntrophin [K24064]
SNTB1 (112315350): beta-1-syntrophin [K24064]
DTNA (112322718): dystrobrevin alpha isoform X1 [K26998]
FLNC (112299880): filamin-C isoform X1 [K27393]
ATP1A4 (112315807): sodium/potassium-transporting ATPase subunit alpha-4 [K01539; EC 7.2.2.13]
ATP1A3 (112320186): sodium/potassium-transporting ATPase subunit alpha-3 [K01539; EC 7.2.2.13]
ATP1A1 (112313776): sodium/potassium-transporting ATPase subunit alpha-1 isoform X1 [K01539; EC 7.2.2.13]
ATP1A2 (112317734): sodium/potassium-transporting ATPase subunit alpha-2 [K01539; EC 7.2.2.13]
ATP1B4 (112310823): protein ATP1B4 isoform X1 [K01540]
ATP1B2 (112308526): sodium/potassium-transporting ATPase subunit beta-2 [K01540]
ATP1B3 (112301115): sodium/potassium-transporting ATPase subunit beta-3 [K01540]
ATP1B1 (112298654): sodium/potassium-transporting ATPase subunit beta-1 [K01540]
ANK3 (112305441): ankyrin-3 isoform X1 [K09259]
SPTAN1 (112306217): spectrin alpha chain, non-erythrocytic 1 [K06114]
SPTBN1 (112297918): spectrin beta chain, non-erythrocytic 1 isoform X1 [K06115]
SPTBN4 (112320015): spectrin beta chain, non-erythrocytic 4-like [K06115]
SPTBN5 (112311061): LOW QUALITY PROTEIN: spectrin beta chain, non-erythrocytic 5 [K06115]
SPTBN2 (112317150): spectrin beta chain, non-erythrocytic 2 [K23932]
CSRP3 (112303375): cysteine and glycine-rich protein 3 [K09377]
CSRP2 (112322141): cysteine and glycine-rich protein 2 [K09377]
CSRP1 (112318837): cysteine and glycine-rich protein 1 [K09377]
112308904: LOW QUALITY PROTEIN: myosin-1-like [K24220]
112308902: myosin-2 [K24220]
112308491: myosin-3 [K24220]
MYH7B (112304244): myosin-7B [K24220]
MYH15 (112320449): LOW QUALITY PROTEIN: myosin-15 [K24220]
112308903: myosin-4 [K24220]
MYH13 (112308470): myosin-13 [K24220]
MYH8 (112308404): LOW QUALITY PROTEIN: myosin-8 [K24220]
112301295: myosin-6 isoform X1 [K17751]
MYH7 (112300691): myosin-7 [K17751]
MYH10 (112308727): myosin-10 isoform X1 [K10352]
MYH14 (112310058): myosin-14 isoform X1 [K10352]
MYH11 (112315043): myosin-11 [K10352]
MYH9 (112321857): myosin-9 [K10352]
MYL1 (112307807): myosin light chain 1/3, skeletal muscle isoform isoform X1 [K05738]
MYL3 (112309882): myosin light chain 3 [K12749]
MYL4 (112316415): myosin light chain 4 [K12750]
112310708: myosin regulatory light chain 2, ventricular/cardiac muscle isoform-like [K10351]
MYL2 (112310679): myosin regulatory light chain 2, ventricular/cardiac muscle isoform [K10351]
MYL5 (112316654): myosin light chain 5 [K12753]
MYL7 (112306911): LOW QUALITY PROTEIN: myosin regulatory light chain 2, atrial isoform [K12754]
MYL9 (112303838): myosin regulatory light polypeptide 9 [K12755]
MYL11 (112304819): myosin regulatory light chain 2, skeletal muscle isoform isoform X1 [K12758]
MYBPC1 (112321886): myosin-binding protein C, slow-type [K12557]
MYBPC2 (112310207): LOW QUALITY PROTEIN: myosin-binding protein C, fast-type [K12558]
MYBPC3 (112303174): myosin-binding protein C, cardiac-type [K12568]
MYBPH (112318850): myosin-binding protein H isoform X1 [K24494]
MYBPHL (112313963): myosin-binding protein H-like [K24494]
ACTA1 (112306113): LOW QUALITY PROTEIN: actin, alpha skeletal muscle [K10354]
ACTC1 (112311247): actin, alpha cardiac muscle 1 isoform X1 [K12314]
TNNC1 (112307128): troponin C, slow skeletal and cardiac muscles [K05865]
112318873: LOW QUALITY PROTEIN: troponin I, slow skeletal muscle-like [K10371]
112318847: troponin I, slow skeletal muscle [K10371]
TNNT1 (112313851): troponin T, slow skeletal muscle [K10372]
TNNC2 (112304012): troponin C, skeletal muscle [K12042]
112317350: troponin I, fast skeletal muscle-like [K12043]
TNNI2 (112317169): troponin I, fast skeletal muscle [K12043]
TNNT3 (112317085): troponin T, fast skeletal muscle isoform X1 [K12046]
TNNI3 (112313852): troponin I, cardiac muscle [K12044]
TNNT2 (112318844): troponin T, cardiac muscle [K12045]
TPM1 (112311121): tropomyosin alpha-1 chain isoform X1 [K10373]
TPM2 (112304557): tropomyosin beta chain isoform X1 [K10374]
TPM3 (112316450): tropomyosin alpha-3 chain isoform X1 [K09290]
TPM4 (112305157): tropomyosin alpha-4 chain isoform X1 [K10375]
TTN (112305716): titin [K12567; EC 2.7.11.1]
MYOT (112318196): myotilin isoform X1 [K19875]
TCAP (112316404): telethonin [K19879]
SYNPO2 (112312634): synaptopodin-2 isoform X1 [K24066]
NEB (112312992): nebulin [K18267]
112318932: LIM zinc-binding domain-containing Nebulette [K25865]
NEBL (112318921): nebulette-like [K25865]
MYOZ1 (112305528): myozenin-1 [K26050]
MYOZ2 (112312684): myozenin-2 [K26050]
MYOZ3 (112319741): myozenin-3 [K26050]
PDLIM1 (112307082): PDZ and LIM domain protein 1 [K23353]
PDLIM2 (112305179): PDZ and LIM domain protein 2 isoform X1 [K23353]
PDLIM4 (112318117): PDZ and LIM domain protein 4 isoform X1 [K23353]
PDLIM3 (112306722): PDZ and LIM domain protein 3 isoform X1 [K23353]
CAPZA1 (112313527): F-actin-capping protein subunit alpha-1 [K10364]
CAPZA3 (112318636): F-actin-capping protein subunit alpha-3 [K10364]
CAPZA2 (112300416): F-actin-capping protein subunit alpha-2 [K10364]
CAPZB (112299161): F-actin-capping protein subunit beta isoform X1 [K10365]
XIRP1 (112309896): LOW QUALITY PROTEIN: xin actin-binding repeat-containing protein 1 [K27381]
XIRP2 (112322286): xin actin-binding repeat-containing protein 2 isoform X1 [K27381]
NRAP (112300311): nebulin-related-anchoring protein isoform X1 [K24421]
MYPN (112305465): myopalladin isoform X1 [K22028]
LDB3 (112305491): LIM domain-binding protein 3 isoform X1 [K19867]
PDLIM5 (112317750): PDZ and LIM domain protein 5 isoform X1 [K19867]
PDLIM7 (112320373): PDZ and LIM domain protein 7 isoform X1 [K19867]
TMOD1 (112304581): tropomodulin-1 [K10370]
TMOD4 (112313806): tropomodulin-4 isoform X1 [K10370]
TMOD3 (112311381): tropomodulin-3 [K10370]
TMOD2 (112311881): tropomodulin-2 [K10370]
ZYX (112316164): zyxin [K06273]
FHL1 (112311479): four and a half LIM domains protein 1-like [K14365]
FHL1 (112307305): four and a half LIM domains protein 1 isoform X1 [K14365]
FHL2 (112315155): four and a half LIM domains protein 2 [K14380]
FHL3 (112299530): four and a half LIM domains protein 3 [K24414]
LMOD3 (112301267): leiomodin-3 isoform X1 [K22030]
LMOD2 (112299723): leiomodin-2 [K22030]
LMOD1 (112318854): leiomodin-1 [K22030]
ANKRD1 (112307385): ankyrin repeat domain-containing protein 1 [K21433]
ANKRD2 (112307096): ankyrin repeat domain-containing protein 2 [K21434]
ANKRD23 (112315221): ankyrin repeat domain-containing protein 23 [K21438]
FMNL2 (112322300): formin-like protein 2 isoform X1 [K23957]
FMNL1 (112298776): LOW QUALITY PROTEIN: formin-like protein 1 [K23957]
FMNL3 (112318401): formin-like protein 3 isoform X1 [K23957]
INF2 (112311660): inverted formin-2 [K23958]
DAAM1 (112311455): disheveled-associated activator of morphogenesis 1 isoform X1 [K04512]
DAAM2 (112302208): disheveled-associated activator of morphogenesis 2 isoform X1 [K04512]
DIAPH1 (112318195): protein diaphanous homolog 1 [K05740]
DIAPH2 (112321377): protein diaphanous homolog 2 [K05741]
DIAPH3 (112310979): protein diaphanous homolog 3 isoform X1 [K05745]
FMN2 (112306117): formin-2 [K02184]
MYOM1 (112322779): myomesin-1 [K24495]
MYOM2 (112321299): myomesin-2 [K24495]
MYOM3 (112299547): myomesin-3 [K24495]
ENO1 (112299074): alpha-enolase [K01689; EC 4.2.1.11]
ENO3 (112308591): beta-enolase [K01689; EC 4.2.1.11]
ENO2 (112321917): gamma-enolase [K01689; EC 4.2.1.11]
ANK2 (112312513): ankyrin-2 [K09255]
CKM (112312878): creatine kinase M-type [K27382; EC 2.7.3.2]
TRIM54 (112298031): tripartite motif-containing protein 54 [K10653]
TRIM55 (112315542): tripartite motif-containing protein 55 isoform X1 [K10654]
TRIM63 (112299486): E3 ubiquitin-protein ligase TRIM63 [K10655; EC 2.3.2.27]
AMPD3 (112303265): AMP deaminase 3 isoform X1 [K01490; EC 3.5.4.6]
AMPD1 (112313709): AMP deaminase 1 isoform X1 [K01490; EC 3.5.4.6]
AMPD2 (112313712): AMP deaminase 2 [K01490; EC 3.5.4.6]
CAPN3 (112311921): calpain-3 isoform X1 [K08573; EC 3.4.22.54]
PLEC (112315647): LOW QUALITY PROTEIN: plectin [K10388]
SYNE3 (112311514): nesprin-3 [K21761]
SYNE1 (112297128): nesprin-1 [K19326]
SYNE2 (112311599): nesprin-2 isoform X1 [K19346]
SUN2 (112321723): SUN domain-containing protein 2 [K19347]
SUN1 (112319540): SUN domain-containing protein 1 [K19347]
TMEM43 (112301289): transmembrane protein 43 [K27488]
EMD (112296318): emerin [K12569]
LBR (112318856): lamin-B receptor [K19532; EC 1.3.1.70]
LMNA (112317116): lamin [K12641]
LMNB2 (112312400): lamin-B2 [K07611]
LMNB1 (112314999): lamin-B1 isoform X1 [K07611]

Related pathways
ECM-receptor interaction; Motor proteins
